Organism: Eucalyptus grandis
Source: MapMan bin assignment (MapMan 3, Phytozome 201)

Genes assigned to this bin (2):
- XM_030651028.1
- LOC104421069 (N-(5'-phosphoribosyl)anthranilate isomerase 1, chloroplastic)

MapMan bin: amino acid metabolism > synthesis > aromatic aa > tryptophan > phosphoribosyanthranilate isomerase
Identifier: 13.1.6.5.3
Parent bin: amino acid metabolism > synthesis > aromatic aa > tryptophan
